Organism: Glycine max
Source: MapMan bin assignment (PLAZA 5.0)

Genes assigned to this bin (7):
LOC100811930, LOC100802484, LOC100775597, LOC102668539, LOC100790637, LOC100815529, Glyma.08G361100

MapMan bin: RNA biosynthesis > transcriptional regulation > transcriptional co-regulator (Pirin)
Identifier: 15.5.54
Parent bin: RNA biosynthesis > transcriptional regulation
